Polypeptide chain elongation in Cyclonatronum proteinivorum

Class: Protein biosynthesis. Proteins placed by automatic annotation (unreviewed entries).

Other members. Genes: efp (CYPRO_1168, A0A345UIY0)
